ZNF442: predicted functional interactions
Reactome functional interaction network. Organism: Homo sapiens.

- ZNF442 has a predicted functional interaction (classifier score) with SCRT1 (0.89), ZBTB11 (0.89), ZFP1 (0.89), ZFP14 (0.89), ZFP28 (0.89), ZFP3 (0.89), ZFP30 (0.89), ZFP41 (0.89), ZFP57 (0.89), ZFP69 (0.89), ZFP82 (0.89), ZFP92 (0.89), ZIK1 (0.89), ZIM3 (0.89), ZNF10 (0.89), ZNF100 (0.89), ZNF114 (0.89), ZNF12 (0.89), ZNF121 (0.89), ZNF124 (0.89), ZNF132 (0.89), ZNF135 (0.89), ZNF140 (0.89), ZNF141 (0.89), ZNF142 (0.89), ZNF154 (0.89), ZNF155 (0.89), ZNF157 (0.89), ZNF160 (0.89), ZNF169 (0.89), ZNF17 (0.89), ZNF180 (0.89), ZNF181 (0.89), ZNF182 (0.89), ZNF184 (0.89), ZNF189 (0.89), ZNF19 (0.89), ZNF195 (0.89), ZNF20 (0.90), ZNF214 (0.89), ZNF221 (0.91), ZNF222 (0.91), ZNF223 (0.89), ZNF23 (0.89), ZNF230 (0.89), ZNF233 (0.89), ZNF234 (0.89), ZNF235 (0.89), ZNF248 (0.89), ZNF25 (0.89), ZNF250 (0.89), ZNF251 (0.89), ZNF253 (0.89), ZNF257 (0.89), ZNF264 (0.89), ZNF266 (0.89), ZNF273 (0.89), ZNF28 (0.89), ZNF283 (0.89), ZNF284 (0.89), ZNF285 (0.89), ZNF286A (0.89), ZNF286B (0.89), ZNF30 (0.89), ZNF304 (0.89), ZNF311 (0.91), ZNF324 (0.89), ZNF324B (0.89), ZNF331 (0.89), ZNF333 (0.89), ZNF334 (0.89), ZNF337 (0.89), ZNF341 (0.89), ZNF343 (0.89), ZNF347 (0.89), ZNF354A (0.89), ZNF354B (0.89), ZNF354C (0.89), ZNF358 (0.89), ZNF37A (0.89), ZNF383 (0.89), ZNF391 (0.89), ZNF398 (0.89), ZNF404 (0.89), ZNF416 (0.89), ZNF417 (0.89), ZNF418 (0.89), ZNF419 (0.89), ZNF425 (0.89), ZNF426 (0.89), ZNF430 (0.89), ZNF432 (0.89), ZNF439 (0.89), ZNF44 (0.89), ZNF440 (0.89), ZNF441 (0.91), ZNF45 (0.89), ZNF454 (0.89), ZNF460 (0.89), ZNF461 (0.89), ZNF467 (0.89), ZNF468 (0.89), ZNF470 (0.89), ZNF471 (0.89), ZNF479 (0.89), ZNF480 (0.89), ZNF483 (0.89), ZNF486 (0.89), ZNF491 (0.89), ZNF492 (0.89), ZNF502 (0.89), ZNF506 (0.89), ZNF514 (0.89), ZNF519 (0.89), ZNF527 (0.89), ZNF528 (0.89), ZNF529 (0.89), ZNF530 (0.89), ZNF534 (0.89), ZNF543 (0.89), ZNF546 (0.89), ZNF547 (0.89), ZNF548 (0.89), ZNF549 (0.89), ZNF550 (0.89), ZNF551 (0.89), ZNF552 (0.89), ZNF554 (0.89), ZNF555 (0.89), ZNF556 (0.89), ZNF557 (0.91), ZNF558 (0.89), ZNF559 (0.89), ZNF560 (0.89), ZNF561 (0.89), ZNF562 (0.89), ZNF563 (0.93), ZNF565 (0.89), ZNF566 (0.89), ZNF570 (0.89), ZNF571 (0.89), ZNF573 (0.89), ZNF577 (0.89), ZNF578 (0.89), ZNF582 (0.89), ZNF583 (0.89), ZNF584 (0.89), ZNF586 (0.89), ZNF587 (0.89), ZNF596 (0.89).
- ZNF442 has a predicted functional interaction (classifier score) with ZNF599 (0.89), ZNF605 (0.89), ZNF610 (0.89), ZNF611 (0.89), ZNF614 (0.89), ZNF616 (0.88), ZNF619 (0.89), ZNF620 (0.89), ZNF623 (0.89), ZNF626 (0.89), ZNF628 (0.89), ZNF630 (0.89), ZNF646 (0.89), ZNF648 (0.89), ZNF660 (0.89), ZNF664 (0.89), ZNF665 (0.89), ZNF669 (0.89), ZNF670 (0.89), ZNF674 (0.89), ZNF676 (0.89), ZNF677 (0.89), ZNF679 (0.89), ZNF680 (0.89), ZNF682 (0.89), ZNF684 (0.89), ZNF689 (0.89), ZNF69 (0.89), ZNF692 (0.89), ZNF7 (0.89), ZNF70 (0.89), ZNF701 (0.89), ZNF705A (0.89), ZNF705G (0.89), ZNF707 (0.89), ZNF713 (0.89), ZNF714 (0.89), ZNF716 (0.89), ZNF718 (0.89), ZNF729 (0.89), ZNF730 (0.89), ZNF732 (0.89), ZNF736 (0.89), ZNF737 (0.89), ZNF749 (0.89), ZNF75A (0.89), ZNF761 (0.89), ZNF764 (0.89), ZNF765 (0.89), ZNF766 (0.89), ZNF768 (0.89), ZNF77 (0.89), ZNF772 (0.89), ZNF773 (0.89), ZNF774 (0.89), ZNF775 (0.89), ZNF776 (0.89), ZNF777 (0.89), ZNF778 (0.89), ZNF780A (0.89), ZNF785 (0.89), ZNF789 (0.89), ZNF79 (0.89), ZNF790 (0.89), ZNF792 (0.89), ZNF793 (0.91), ZNF8 (0.89), ZNF80 (0.89), ZNF805 (0.89), ZNF81 (0.89), ZNF813 (0.89), ZNF816 (0.89), ZNF837 (0.89), ZNF84 (0.89), ZNF841 (0.89), ZNF844 (0.90), ZNF846 (0.89), ZNF860 (0.89), ZNF875 (0.89), ZNF879 (0.89), ZNF891 (0.89), ZNF98 (0.89), ZSCAN2 (0.89).